Organism: Panicum hallii
Source: MapMan bin assignment (PLAZA 5.0)

Genes assigned to this bin (2):
- Pahal.7G344301
- Pahal.2G288800

MapMan bin: Protein biosynthesis > ribosome biogenesis > large ribosomal subunit (LSU) > LSU processome > pre-60S ribosomal subunit nuclear assembly > ARPF2-ARRS1 assembly complex > component ARRS1
Identifier: 17.1.2.2.1.11.2
Parent bin: Protein biosynthesis > ribosome biogenesis > large ribosomal subunit (LSU) > LSU processome > pre-60S ribosomal subunit nuclear assembly > ARPF2-ARRS1 assembly complex
